# Thhalv10016668m.g targets

Organism: Eutrema salsugineum
Source: PlantRegMap
Method: promoter motif matches that lie in conserved elements or pass the FunTFBS conservation filter

Targets with a functional binding site (FunTFBS) (610):
Thhalv10000024m.g, Thhalv10000037m.g, Thhalv10000043m.g, Thhalv10000078m.g, Thhalv10000134m.g, Thhalv10000152m.g, Thhalv10000158m.g, Thhalv10000162m.g, Thhalv10000230m.g, Thhalv10000334m.g, Thhalv10000365m.g, Thhalv10000408m.g, Thhalv10000626m.g, Thhalv10000731m.g, Thhalv10000837m.g, Thhalv10000886m.g, Thhalv10001019m.g, Thhalv10001029m.g, Thhalv10001038m.g, Thhalv10001309m.g, Thhalv10001379m.g, Thhalv10001426m.g, Thhalv10001458m.g, Thhalv10001490m.g, Thhalv10001548m.g,
Thhalv10001566m.g, Thhalv10001576m.g, Thhalv10001578m.g, Thhalv10001614m.g, Thhalv10001646m.g, Thhalv10001647m.g, Thhalv10001663m.g, Thhalv10001719m.g, Thhalv10001724m.g, Thhalv10001817m.g, Thhalv10001944m.g, Thhalv10001946m.g, Thhalv10001965m.g, Thhalv10002049m.g, Thhalv10002154m.g, Thhalv10002409m.g, Thhalv10002472m.g, Thhalv10002475m.g, Thhalv10002536m.g, Thhalv10002674m.g, Thhalv10002777m.g, Thhalv10003150m.g, Thhalv10003173m.g, Thhalv10003206m.g, Thhalv10003243m.g,
Thhalv10003244m.g, Thhalv10003252m.g, Thhalv10003263m.g, Thhalv10003264m.g, Thhalv10003269m.g, Thhalv10003556m.g, Thhalv10003599m.g, Thhalv10003661m.g, Thhalv10003690m.g, Thhalv10003719m.g, Thhalv10003735m.g, Thhalv10003742m.g, Thhalv10003747m.g, Thhalv10003758m.g, Thhalv10003782m.g, Thhalv10003797m.g, Thhalv10003800m.g, Thhalv10003812m.g, Thhalv10003831m.g, Thhalv10003842m.g, Thhalv10003870m.g, Thhalv10003995m.g, Thhalv10004092m.g, Thhalv10004273m.g, Thhalv10004293m.g,
Thhalv10004339m.g, Thhalv10004360m.g, Thhalv10004365m.g, Thhalv10004405m.g, Thhalv10004516m.g, Thhalv10004563m.g, Thhalv10004656m.g, Thhalv10004708m.g, Thhalv10004743m.g, Thhalv10004746m.g, Thhalv10004771m.g, Thhalv10004786m.g, Thhalv10004842m.g, Thhalv10004906m.g, Thhalv10004921m.g, Thhalv10004930m.g, Thhalv10005018m.g, Thhalv10005021m.g, Thhalv10005060m.g, Thhalv10005099m.g, Thhalv10005101m.g, Thhalv10005127m.g, Thhalv10005256m.g, Thhalv10005405m.g, Thhalv10005444m.g,
Thhalv10005472m.g, Thhalv10005495m.g, Thhalv10005724m.g, Thhalv10005800m.g, Thhalv10005804m.g, Thhalv10005837m.g, Thhalv10005843m.g, Thhalv10005845m.g, Thhalv10005852m.g, Thhalv10005862m.g, Thhalv10005877m.g, Thhalv10005896m.g, Thhalv10005929m.g, Thhalv10005995m.g, Thhalv10006037m.g, Thhalv10006078m.g, Thhalv10006101m.g, Thhalv10006166m.g, Thhalv10006192m.g, Thhalv10006212m.g, Thhalv10006296m.g, Thhalv10006305m.g, Thhalv10006343m.g, Thhalv10006380m.g, Thhalv10006528m.g,
Thhalv10006639m.g, Thhalv10006727m.g, Thhalv10006756m.g, Thhalv10006880m.g, Thhalv10006934m.g, Thhalv10006937m.g, Thhalv10007000m.g, Thhalv10007003m.g, Thhalv10007061m.g, Thhalv10007089m.g, Thhalv10007122m.g, Thhalv10007161m.g, Thhalv10007175m.g, Thhalv10007178m.g, Thhalv10007226m.g, Thhalv10007264m.g, Thhalv10007270m.g, Thhalv10007414m.g, Thhalv10007423m.g, Thhalv10007435m.g, Thhalv10007514m.g, Thhalv10007520m.g, Thhalv10007574m.g, Thhalv10007634m.g, Thhalv10007682m.g,
Thhalv10007727m.g, Thhalv10007737m.g, Thhalv10007791m.g, Thhalv10007802m.g, Thhalv10007843m.g, Thhalv10007850m.g, Thhalv10007902m.g, Thhalv10007923m.g, Thhalv10007936m.g, Thhalv10008020m.g, Thhalv10008035m.g, Thhalv10008048m.g, Thhalv10008099m.g, Thhalv10008123m.g, Thhalv10008133m.g, Thhalv10008173m.g, Thhalv10008197m.g, Thhalv10008247m.g, Thhalv10008268m.g, Thhalv10008278m.g, Thhalv10008286m.g, Thhalv10008371m.g, Thhalv10008378m.g, Thhalv10008385m.g, Thhalv10008406m.g,
Thhalv10008464m.g, Thhalv10008481m.g, Thhalv10008491m.g, Thhalv10008492m.g, Thhalv10008493m.g, Thhalv10008504m.g, Thhalv10008518m.g, Thhalv10008600m.g, Thhalv10008633m.g, Thhalv10008718m.g, Thhalv10008744m.g, Thhalv10008753m.g, Thhalv10008754m.g, Thhalv10008757m.g, Thhalv10008791m.g, Thhalv10008810m.g, Thhalv10008846m.g, Thhalv10008887m.g, Thhalv10008899m.g, Thhalv10008908m.g, Thhalv10009051m.g, Thhalv10009065m.g, Thhalv10009108m.g, Thhalv10009114m.g, Thhalv10009385m.g,
Thhalv10009416m.g, Thhalv10009503m.g, Thhalv10009553m.g, Thhalv10009638m.g, Thhalv10009681m.g, Thhalv10009848m.g, Thhalv10009880m.g, Thhalv10009921m.g, Thhalv10009943m.g, Thhalv10010028m.g, Thhalv10010120m.g, Thhalv10010218m.g, Thhalv10010241m.g, Thhalv10010244m.g, Thhalv10010245m.g, Thhalv10010311m.g, Thhalv10010331m.g, Thhalv10010373m.g, Thhalv10010404m.g, Thhalv10010408m.g, Thhalv10010414m.g, Thhalv10010535m.g, Thhalv10010554m.g, Thhalv10010568m.g, Thhalv10010582m.g,
Thhalv10010594m.g, Thhalv10010601m.g, Thhalv10010608m.g, Thhalv10010716m.g, Thhalv10010720m.g, Thhalv10010733m.g, Thhalv10010789m.g, Thhalv10010801m.g, Thhalv10010814m.g, Thhalv10010945m.g, Thhalv10011131m.g, Thhalv10011184m.g, Thhalv10011316m.g, Thhalv10011405m.g, Thhalv10011413m.g, Thhalv10011442m.g, Thhalv10011503m.g, Thhalv10011629m.g, Thhalv10011676m.g, Thhalv10011718m.g, Thhalv10011744m.g, Thhalv10011799m.g, Thhalv10011814m.g, Thhalv10011840m.g, Thhalv10011875m.g,
Thhalv10012121m.g, Thhalv10012294m.g, Thhalv10012317m.g, Thhalv10012430m.g, Thhalv10012440m.g, Thhalv10012443m.g, Thhalv10012583m.g, Thhalv10012593m.g, Thhalv10012597m.g, Thhalv10012603m.g, Thhalv10012754m.g, Thhalv10012782m.g, Thhalv10012787m.g, Thhalv10012789m.g, Thhalv10012861m.g, Thhalv10012882m.g, Thhalv10012936m.g, Thhalv10013021m.g, Thhalv10013086m.g, Thhalv10013110m.g, Thhalv10013153m.g, Thhalv10013222m.g, Thhalv10013234m.g, Thhalv10013287m.g, Thhalv10013308m.g,
Thhalv10013341m.g, Thhalv10013369m.g, Thhalv10013408m.g, Thhalv10013450m.g, Thhalv10013473m.g, Thhalv10013515m.g, Thhalv10013539m.g, Thhalv10013563m.g, Thhalv10013566m.g, Thhalv10013614m.g, Thhalv10013689m.g, Thhalv10013691m.g, Thhalv10013736m.g, Thhalv10013740m.g, Thhalv10013753m.g, Thhalv10013803m.g, Thhalv10013805m.g, Thhalv10013841m.g, Thhalv10013846m.g, Thhalv10013856m.g, Thhalv10013878m.g, Thhalv10013895m.g, Thhalv10013903m.g, Thhalv10013947m.g, Thhalv10013967m.g,
Thhalv10014012m.g, Thhalv10014069m.g, Thhalv10014107m.g, Thhalv10014125m.g, Thhalv10014140m.g, Thhalv10014278m.g, Thhalv10014300m.g, Thhalv10014304m.g, Thhalv10014313m.g, Thhalv10014321m.g, Thhalv10014333m.g, Thhalv10014361m.g, Thhalv10014364m.g, Thhalv10014380m.g, Thhalv10014443m.g, Thhalv10014535m.g, Thhalv10014537m.g, Thhalv10014558m.g, Thhalv10014643m.g, Thhalv10014644m.g, Thhalv10014713m.g, Thhalv10014726m.g, Thhalv10014766m.g, Thhalv10014775m.g, Thhalv10014834m.g,
Thhalv10014869m.g, Thhalv10014897m.g, Thhalv10014927m.g, Thhalv10014934m.g, Thhalv10014946m.g, Thhalv10014984m.g, Thhalv10014990m.g, Thhalv10015172m.g, Thhalv10015182m.g, Thhalv10015190m.g, Thhalv10015252m.g, Thhalv10015357m.g, Thhalv10015364m.g, Thhalv10015427m.g, Thhalv10015471m.g, Thhalv10015477m.g, Thhalv10015611m.g, Thhalv10015744m.g, Thhalv10015786m.g, Thhalv10015871m.g, Thhalv10015875m.g, Thhalv10015987m.g, Thhalv10016002m.g, Thhalv10016066m.g, Thhalv10016100m.g,
Thhalv10016228m.g, Thhalv10016318m.g, Thhalv10016403m.g, Thhalv10016504m.g, Thhalv10016542m.g, Thhalv10016589m.g, Thhalv10016620m.g, Thhalv10016634m.g, Thhalv10016668m.g, Thhalv10016698m.g, Thhalv10016715m.g, Thhalv10016770m.g, Thhalv10016838m.g, Thhalv10016905m.g, Thhalv10016913m.g, Thhalv10016960m.g, Thhalv10016980m.g, Thhalv10017031m.g, Thhalv10017040m.g, Thhalv10017098m.g, Thhalv10017127m.g, Thhalv10017137m.g, Thhalv10017149m.g, Thhalv10017186m.g, Thhalv10017217m.g,
Thhalv10017301m.g, Thhalv10017434m.g, Thhalv10017485m.g, Thhalv10017490m.g, Thhalv10017525m.g, Thhalv10017606m.g, Thhalv10017635m.g, Thhalv10017921m.g, Thhalv10017969m.g, Thhalv10018091m.g, Thhalv10018095m.g, Thhalv10018099m.g, Thhalv10018225m.g, Thhalv10018265m.g, Thhalv10018284m.g, Thhalv10018288m.g, Thhalv10018322m.g, Thhalv10018394m.g, Thhalv10018446m.g, Thhalv10018523m.g, Thhalv10018543m.g, Thhalv10018604m.g, Thhalv10018618m.g, Thhalv10018625m.g, Thhalv10018658m.g,
Thhalv10018679m.g, Thhalv10018683m.g, Thhalv10018715m.g, Thhalv10018755m.g, Thhalv10018802m.g, Thhalv10018814m.g, Thhalv10018818m.g, Thhalv10018839m.g, Thhalv10018889m.g, Thhalv10018918m.g, Thhalv10018946m.g, Thhalv10018988m.g, Thhalv10018998m.g, Thhalv10019009m.g, Thhalv10019024m.g, Thhalv10019134m.g, Thhalv10019166m.g, Thhalv10019168m.g, Thhalv10019199m.g, Thhalv10019202m.g, Thhalv10019239m.g, Thhalv10019242m.g, Thhalv10019245m.g, Thhalv10019248m.g, Thhalv10019253m.g,
Thhalv10019254m.g, Thhalv10019268m.g, Thhalv10019302m.g, Thhalv10019416m.g, Thhalv10019417m.g, Thhalv10019600m.g, Thhalv10019888m.g, Thhalv10019965m.g, Thhalv10019996m.g, Thhalv10020002m.g, Thhalv10020168m.g, Thhalv10020197m.g, Thhalv10020260m.g, Thhalv10020271m.g, Thhalv10020323m.g, Thhalv10020326m.g, Thhalv10020337m.g, Thhalv10020374m.g, Thhalv10020379m.g, Thhalv10020425m.g, Thhalv10020430m.g, Thhalv10020441m.g, Thhalv10020504m.g, Thhalv10020532m.g, Thhalv10020683m.g,
Thhalv10020730m.g, Thhalv10020809m.g, Thhalv10020878m.g, Thhalv10020985m.g, Thhalv10020999m.g, Thhalv10021013m.g, Thhalv10021021m.g, Thhalv10021029m.g, Thhalv10021097m.g, Thhalv10021099m.g, Thhalv10021137m.g, Thhalv10021141m.g, Thhalv10021161m.g, Thhalv10021165m.g, Thhalv10021199m.g, Thhalv10021287m.g, Thhalv10021307m.g, Thhalv10021391m.g, Thhalv10021412m.g, Thhalv10021434m.g, Thhalv10021456m.g, Thhalv10021479m.g, Thhalv10021524m.g, Thhalv10021571m.g, Thhalv10021580m.g,
Thhalv10021598m.g, Thhalv10021630m.g, Thhalv10021715m.g, Thhalv10021727m.g, Thhalv10021813m.g, Thhalv10021940m.g, Thhalv10022002m.g, Thhalv10022028m.g, Thhalv10022049m.g, Thhalv10022101m.g, Thhalv10022193m.g, Thhalv10022202m.g, Thhalv10022204m.g, Thhalv10022306m.g, Thhalv10022348m.g, Thhalv10022397m.g, Thhalv10022539m.g, Thhalv10022555m.g, Thhalv10022635m.g, Thhalv10022656m.g, Thhalv10022704m.g, Thhalv10022767m.g, Thhalv10022862m.g, Thhalv10023320m.g, Thhalv10023395m.g,
Thhalv10023459m.g, Thhalv10023481m.g, Thhalv10023591m.g, Thhalv10023627m.g, Thhalv10023632m.g, Thhalv10023646m.g, Thhalv10023668m.g, Thhalv10023687m.g, Thhalv10024122m.g, Thhalv10024186m.g, Thhalv10024340m.g, Thhalv10024376m.g, Thhalv10024414m.g, Thhalv10024474m.g, Thhalv10024531m.g, Thhalv10024541m.g, Thhalv10024556m.g, Thhalv10024602m.g, Thhalv10024608m.g, Thhalv10024663m.g, Thhalv10024681m.g, Thhalv10024694m.g, Thhalv10024716m.g, Thhalv10024750m.g, Thhalv10024764m.g,
Thhalv10024775m.g, Thhalv10024786m.g, Thhalv10024820m.g, Thhalv10024874m.g, Thhalv10024933m.g, Thhalv10024970m.g, Thhalv10025026m.g, Thhalv10025027m.g, Thhalv10025194m.g, Thhalv10025222m.g, Thhalv10025225m.g, Thhalv10025230m.g, Thhalv10025240m.g, Thhalv10025306m.g, Thhalv10025332m.g, Thhalv10025338m.g, Thhalv10025367m.g, Thhalv10025380m.g, Thhalv10025389m.g, Thhalv10025457m.g, Thhalv10025462m.g, Thhalv10025474m.g, Thhalv10025616m.g, Thhalv10025671m.g, Thhalv10025677m.g,
Thhalv10025711m.g, Thhalv10025735m.g, Thhalv10025849m.g, Thhalv10025865m.g, Thhalv10025914m.g, Thhalv10025919m.g, Thhalv10025991m.g, Thhalv10025996m.g, Thhalv10026128m.g, Thhalv10026152m.g, Thhalv10026172m.g, Thhalv10026183m.g, Thhalv10026187m.g, Thhalv10026245m.g, Thhalv10026267m.g, Thhalv10026287m.g, Thhalv10026347m.g, Thhalv10026380m.g, Thhalv10026418m.g, Thhalv10026482m.g, Thhalv10026567m.g, Thhalv10026582m.g, Thhalv10026639m.g, Thhalv10026996m.g, Thhalv10027215m.g,
Thhalv10027342m.g, Thhalv10027356m.g, Thhalv10027463m.g, Thhalv10027590m.g, Thhalv10027602m.g, Thhalv10027747m.g, Thhalv10027782m.g, Thhalv10027797m.g, Thhalv10027805m.g, Thhalv10027904m.g, Thhalv10028153m.g, Thhalv10028289m.g, Thhalv10028389m.g, Thhalv10028392m.g, Thhalv10028421m.g, Thhalv10028541m.g, Thhalv10028560m.g, Thhalv10028644m.g, Thhalv10028645m.g, Thhalv10028649m.g, Thhalv10028731m.g, Thhalv10028735m.g, Thhalv10028782m.g, Thhalv10028829m.g, Thhalv10028881m.g,
Thhalv10028926m.g, Thhalv10028927m.g, Thhalv10028939m.g, Thhalv10028955m.g, Thhalv10028992m.g, Thhalv10029025m.g, Thhalv10029065m.g, Thhalv10029081m.g, Thhalv10029186m.g, Thhalv10029375m.g

Targets with a motif in a conserved element (432):
Thhalv10000738m.g, Thhalv10000004m.g, Thhalv10013056m.g, Thhalv10022432m.g, Thhalv10028915m.g, Thhalv10017824m.g, Thhalv10021196m.g, Thhalv10006282m.g, Thhalv10000101m.g, Thhalv10019309m.g, Thhalv10011193m.g, Thhalv10001767m.g, Thhalv10008738m.g, Thhalv10007530m.g, Thhalv10018989m.g, Thhalv10008190m.g, Thhalv10019759m.g, Thhalv10007440m.g, Thhalv10002887m.g, Thhalv10000395m.g, Thhalv10024464m.g, Thhalv10028914m.g, Thhalv10000803m.g, Thhalv10024542m.g, Thhalv10010327m.g,
Thhalv10007389m.g, Thhalv10021085m.g, Thhalv10019848m.g, Thhalv10010581m.g, Thhalv10021941m.g, Thhalv10025252m.g, Thhalv10021838m.g, Thhalv10000112m.g, Thhalv10019004m.g, Thhalv10022216m.g, Thhalv10002045m.g, Thhalv10000191m.g, Thhalv10016268m.g, Thhalv10012937m.g, Thhalv10028480m.g, Thhalv10002572m.g, Thhalv10017173m.g, Thhalv10014474m.g, Thhalv10024221m.g, Thhalv10002532m.g, Thhalv10022795m.g, Thhalv10013616m.g, Thhalv10017387m.g, Thhalv10007557m.g, Thhalv10004890m.g,
Thhalv10006654m.g, Thhalv10024382m.g, Thhalv10000822m.g, Thhalv10014736m.g, Thhalv10001488m.g, Thhalv10010212m.g, Thhalv10028452m.g, Thhalv10010541m.g, Thhalv10024222m.g, Thhalv10008682m.g, Thhalv10008052m.g, Thhalv10001037m.g, Thhalv10010341m.g, Thhalv10005790m.g, Thhalv10020090m.g, Thhalv10020706m.g, Thhalv10002565m.g, Thhalv10004770m.g, Thhalv10021758m.g, Thhalv10010821m.g, Thhalv10021913m.g, Thhalv10014328m.g, Thhalv10019652m.g, Thhalv10019228m.g, Thhalv10012511m.g,
Thhalv10014453m.g, Thhalv10023375m.g, Thhalv10008203m.g, Thhalv10013102m.g, Thhalv10020615m.g, Thhalv10011820m.g, Thhalv10024740m.g, Thhalv10000154m.g, Thhalv10014640m.g, Thhalv10010596m.g, Thhalv10002988m.g, Thhalv10006634m.g, Thhalv10010762m.g, Thhalv10004621m.g, Thhalv10010434m.g, Thhalv10020821m.g, Thhalv10018412m.g, Thhalv10018233m.g, Thhalv10003688m.g, Thhalv10014095m.g, Thhalv10014337m.g, Thhalv10023657m.g, Thhalv10002703m.g, Thhalv10004873m.g, Thhalv10020559m.g,
Thhalv10006426m.g, Thhalv10009069m.g, Thhalv10013971m.g, Thhalv10018491m.g, Thhalv10004118m.g, Thhalv10001040m.g, Thhalv10021260m.g, Thhalv10009309m.g, Thhalv10006023m.g, Thhalv10012354m.g, Thhalv10016641m.g, Thhalv10025624m.g, Thhalv10013223m.g, Thhalv10020996m.g, Thhalv10007275m.g, Thhalv10017025m.g, Thhalv10010463m.g, Thhalv10000222m.g, Thhalv10000404m.g, Thhalv10028520m.g, Thhalv10023636m.g, Thhalv10004271m.g, Thhalv10013627m.g, Thhalv10008322m.g, Thhalv10016492m.g,
Thhalv10016414m.g, Thhalv10026558m.g, Thhalv10026865m.g, Thhalv10026521m.g, Thhalv10028165m.g, Thhalv10003544m.g, Thhalv10008616m.g, Thhalv10025233m.g, Thhalv10004637m.g, Thhalv10006721m.g, Thhalv10021377m.g, Thhalv10024528m.g, Thhalv10021526m.g, Thhalv10011601m.g, Thhalv10016682m.g, Thhalv10029020m.g, Thhalv10022168m.g, Thhalv10018285m.g, Thhalv10004263m.g, Thhalv10006265m.g, Thhalv10014168m.g, Thhalv10013476m.g, Thhalv10018921m.g, Thhalv10029480m.g, Thhalv10011410m.g,
Thhalv10012627m.g, Thhalv10024547m.g, Thhalv10021802m.g, Thhalv10021814m.g, Thhalv10012984m.g, Thhalv10013422m.g, Thhalv10023716m.g, Thhalv10008116m.g, Thhalv10021679m.g, Thhalv10028131m.g, Thhalv10027557m.g, Thhalv10008517m.g, Thhalv10012900m.g, Thhalv10019915m.g, Thhalv10027955m.g, Thhalv10027420m.g, Thhalv10013709m.g, Thhalv10024552m.g, Thhalv10004607m.g, Thhalv10024255m.g, Thhalv10026220m.g, Thhalv10017560m.g, Thhalv10019953m.g, Thhalv10023246m.g, Thhalv10023453m.g,
Thhalv10000332m.g, Thhalv10017282m.g, Thhalv10026031m.g, Thhalv10004997m.g, Thhalv10011251m.g, Thhalv10005603m.g, Thhalv10009583m.g, Thhalv10012640m.g, Thhalv10014448m.g, Thhalv10021446m.g, Thhalv10017141m.g, Thhalv10001343m.g, Thhalv10025200m.g, Thhalv10011327m.g, Thhalv10000783m.g, Thhalv10014932m.g, Thhalv10006635m.g, Thhalv10006882m.g, Thhalv10002616m.g, Thhalv10028856m.g, Thhalv10012499m.g, Thhalv10021009m.g, Thhalv10028551m.g, Thhalv10017836m.g, Thhalv10008050m.g,
Thhalv10011279m.g, Thhalv10020498m.g, Thhalv10017972m.g, Thhalv10024345m.g, Thhalv10010678m.g, Thhalv10024512m.g, Thhalv10021478m.g, Thhalv10023275m.g, Thhalv10002705m.g, Thhalv10004027m.g, Thhalv10017650m.g, Thhalv10001902m.g, Thhalv10008987m.g, Thhalv10011196m.g, Thhalv10010400m.g, Thhalv10028761m.g, Thhalv10020616m.g, Thhalv10010885m.g, Thhalv10003396m.g, Thhalv10029093m.g, Thhalv10019638m.g, Thhalv10013779m.g, Thhalv10002373m.g, Thhalv10017331m.g, Thhalv10016932m.g,
Thhalv10011677m.g, Thhalv10006294m.g, Thhalv10004447m.g, Thhalv10004922m.g, Thhalv10019441m.g, Thhalv10020325m.g, Thhalv10003939m.g, Thhalv10014221m.g, Thhalv10024066m.g, Thhalv10020172m.g, Thhalv10010719m.g, Thhalv10020453m.g, Thhalv10010235m.g, Thhalv10023767m.g, Thhalv10013919m.g, Thhalv10025282m.g, Thhalv10018178m.g, Thhalv10001602m.g, Thhalv10026271m.g, Thhalv10006866m.g, Thhalv10021729m.g, Thhalv10006701m.g, Thhalv10010159m.g, Thhalv10027627m.g, Thhalv10018207m.g,
Thhalv10001733m.g, Thhalv10022377m.g, Thhalv10004796m.g, Thhalv10003741m.g, Thhalv10018306m.g, Thhalv10000217m.g, Thhalv10016714m.g, Thhalv10014704m.g, Thhalv10026821m.g, Thhalv10003867m.g, Thhalv10002057m.g, Thhalv10025513m.g, Thhalv10009707m.g, Thhalv10002484m.g, Thhalv10027657m.g, Thhalv10026089m.g, Thhalv10026970m.g, Thhalv10009443m.g, Thhalv10026611m.g, Thhalv10007148m.g, Thhalv10028641m.g, Thhalv10001753m.g, Thhalv10018151m.g, Thhalv10027785m.g, Thhalv10024813m.g,
Thhalv10005590m.g, Thhalv10005992m.g, Thhalv10020202m.g, Thhalv10014833m.g, Thhalv10011801m.g, Thhalv10008066m.g, Thhalv10022326m.g, Thhalv10026087m.g, Thhalv10021441m.g, Thhalv10006603m.g, Thhalv10020854m.g, Thhalv10014755m.g, Thhalv10010011m.g, Thhalv10002680m.g, Thhalv10021014m.g, Thhalv10011452m.g, Thhalv10025622m.g, Thhalv10018534m.g, Thhalv10023865m.g, Thhalv10004205m.g, Thhalv10025379m.g, Thhalv10013216m.g, Thhalv10011122m.g, Thhalv10010182m.g, Thhalv10016757m.g,
Thhalv10006703m.g, Thhalv10018494m.g, Thhalv10011831m.g, Thhalv10021428m.g, Thhalv10014988m.g, Thhalv10008749m.g, Thhalv10016012m.g, Thhalv10018237m.g, Thhalv10013676m.g, Thhalv10005785m.g, Thhalv10011854m.g, Thhalv10025073m.g, Thhalv10021367m.g, Thhalv10012864m.g, Thhalv10026383m.g, Thhalv10019020m.g, Thhalv10009644m.g, Thhalv10008886m.g, Thhalv10026232m.g, Thhalv10021584m.g, Thhalv10028810m.g, Thhalv10019076m.g, Thhalv10014751m.g, Thhalv10006618m.g, Thhalv10014588m.g,
Thhalv10026959m.g, Thhalv10026042m.g, Thhalv10010225m.g, Thhalv10004869m.g, Thhalv10010807m.g, Thhalv10011826m.g, Thhalv10016019m.g, Thhalv10003773m.g, Thhalv10008430m.g, Thhalv10005005m.g, Thhalv10019972m.g, Thhalv10009659m.g, Thhalv10020419m.g, Thhalv10004174m.g, Thhalv10013978m.g, Thhalv10021776m.g, Thhalv10008965m.g, Thhalv10010483m.g, Thhalv10002722m.g, Thhalv10009678m.g, Thhalv10018518m.g, Thhalv10001155m.g, Thhalv10001416m.g, Thhalv10010203m.g, Thhalv10009164m.g,
Thhalv10010297m.g, Thhalv10005230m.g, Thhalv10027614m.g, Thhalv10011610m.g, Thhalv10000726m.g, Thhalv10014672m.g, Thhalv10020819m.g, Thhalv10024032m.g, Thhalv10005928m.g, Thhalv10019740m.g, Thhalv10016991m.g, Thhalv10024640m.g, Thhalv10028952m.g, Thhalv10008775m.g, Thhalv10007527m.g, Thhalv10009978m.g, Thhalv10014318m.g, Thhalv10008700m.g, Thhalv10008980m.g, Thhalv10009321m.g, Thhalv10016687m.g, Thhalv10019148m.g, Thhalv10022792m.g, Thhalv10013330m.g, Thhalv10012590m.g,
Thhalv10012041m.g, Thhalv10025639m.g, Thhalv10021675m.g, Thhalv10026250m.g, Thhalv10005354m.g, Thhalv10015049m.g, Thhalv10006095m.g, Thhalv10015578m.g, Thhalv10004010m.g, Thhalv10009688m.g, Thhalv10018113m.g, Thhalv10028846m.g, Thhalv10008026m.g, Thhalv10020867m.g, Thhalv10011841m.g, Thhalv10001853m.g, Thhalv10019980m.g, Thhalv10011361m.g, Thhalv10024763m.g, Thhalv10010524m.g, Thhalv10012491m.g, Thhalv10010482m.g, Thhalv10010670m.g, Thhalv10015666m.g, Thhalv10020566m.g,
Thhalv10009970m.g, Thhalv10002300m.g, Thhalv10020029m.g, Thhalv10007133m.g, Thhalv10007216m.g, Thhalv10020868m.g, Thhalv10002553m.g, Thhalv10016305m.g, Thhalv10014336m.g, Thhalv10016894m.g, Thhalv10006741m.g, Thhalv10010308m.g, Thhalv10022200m.g, Thhalv10020783m.g, Thhalv10021565m.g, Thhalv10020751m.g, Thhalv10024532m.g, Thhalv10004212m.g, Thhalv10012394m.g, Thhalv10004777m.g, Thhalv10021259m.g, Thhalv10008172m.g, Thhalv10001970m.g, Thhalv10015120m.g, Thhalv10024275m.g,
Thhalv10022017m.g, Thhalv10015025m.g, Thhalv10009812m.g, Thhalv10017360m.g, Thhalv10012903m.g, Thhalv10004373m.g, Thhalv10026106m.g
